Organism: Weissella thailandensis. Proteins placed by automatic annotation (unreviewed entries).

Sub-pathway: D-alanine from L-alanine
Step 1 of 1: alanine racemase (EC 5.1.1.1). Genes: acpS (FOL01_0309, A0A1L6R9I5), FOL01_0625 (A0A1L6RAC5)
  L-alanine = D-alanine [RHEA:20249]

Pathway: D-alanine biosynthesis (amino-acid biosynthesis) in Weissella thailandensis.
